Organism: Phyllostachys edulis
Source: MapMan bin assignment (PLAZA 5.0)

Genes assigned to this bin (1):
- PH02Gene14391

MapMan bin: Solute transport > carrier-mediated transport > IT superfamily > proton:sodium cation antiporter (NHD)
Identifier: 24.2.7.3
Parent bin: Solute transport > carrier-mediated transport > IT superfamily
